Organism: Solanum lycopersicum
Source: MapMan bin assignment (MapMan store resource 539)

Genes assigned to this bin (1):
- LOC101247582 (D-2-hydroxyglutarate dehydrogenase, mitochondrial)

MapMan bin: Amino acid metabolism > amino acid degradation > lysine > D-2-hydroxyglutarate dehydrogenase
Identifier: 4.6.4.4
Parent bin: Amino acid metabolism > amino acid degradation > lysine
